Pathway: Quorum sensing - Lactococcus protaetiae
KEGG pathway lack02024
Organism: Lactococcus protaetiae (Prokaryotes > Bacteria > Bacilli > Lactococcus)
Derived from the reference map by orthology, which does not show that the pathway is active here.
Class: Cellular Processes > Cellular community - prokaryotes

[Interactions and regulation (reference wiring, genes placed by orthology)]
FLP15_04185 [luxS] is linked to R-THMF (relation type not given).

[Genes]
FLP15_04185: S-ribosylhomocysteine lyase [K07173; EC 4.4.1.21]
trpE (FLP15_07440): anthranilate synthase component I [K01657; EC 4.1.3.27]
FLP15_07455: aminodeoxychorismate/anthranilate synthase component II [K01658; EC 4.1.3.27]
FLP15_03240: 3-deoxy-7-phosphoheptulonate synthase [K01626; EC 2.5.1.54]
FLP15_08325: response regulator transcription factor [K07667]
FLP15_02765: APC family permease [K20265]
FLP15_11765: DMT family transporter [K09936]
FLP15_11385: response regulator transcription factor [K14983]
FLP15_04585: peptide ABC transporter substrate-binding protein [K15580]
FLP15_04590: peptide ABC transporter substrate-binding protein [K15580]
FLP15_04595: peptide ABC transporter substrate-binding protein [K15580]
FLP15_05235: peptide ABC transporter substrate-binding protein [K15580]
FLP15_05240: peptide ABC transporter substrate-binding protein [K15580]
FLP15_04600: ABC transporter permease [K15581]
FLP15_04605: ABC transporter permease [K15582]
FLP15_04610: ABC transporter ATP-binding protein [K15583]
FLP15_04615: ABC transporter ATP-binding protein [K10823]
FLP15_01405: sigma-70 family RNA polymerase sigma factor [K12296]
FLP15_12245: ABC transporter substrate-binding protein [K02035]
FLP15_12235: ABC transporter permease [K02033]
FLP15_12230: ABC transporter permease [K02034]
FLP15_12225: ABC transporter ATP-binding protein [K02031]
FLP15_12240: ABC transporter ATP-binding protein [K02032]
yidC (FLP15_05485): membrane protein insertase YidC [K03217]
secE (FLP15_01165): preprotein translocase subunit SecE [K03073]
secG (FLP15_09965): preprotein translocase subunit SecG [K03075]
secG (FLP15_12425): preprotein translocase subunit SecG [K03075]
FLP15_12490: accessory Sec system protein translocase subunit SecY2 [K03076]
yajC (FLP15_01290): preprotein translocase subunit YajC [K03210]
secA (FLP15_03235): preprotein translocase subunit SecA [K03070; EC 7.4.2.8]
secA2 (FLP15_12495): accessory Sec system translocase SecA2 [K03070; EC 7.4.2.8]
ftsY (FLP15_10805): signal recognition particle-docking protein FtsY [K03110]
FLP15_11075: signal recognition particle protein [K03106; EC 3.6.5.4]
